XMP biosynthesis via de novo pathway in Hufsiella ginkgonis

Class: Purine metabolism. Proteins placed by automatic annotation (unreviewed entries).

Sub-pathway: XMP from IMP
Step 1 of 1: IMP dehydrogenase (EC 1.1.1.205). Genes: guaB (GS398_11565, A0A7K1XY65)
  IMP + NAD(+) + H2O = XMP + NADH + H(+) [RHEA:11708]
